Nicotinate and nicotinamide metabolism - Helicobacter heilmannii
KEGG pathway hhm00760
Organism: Helicobacter heilmannii (Prokaryotes > Bacteria > Campylobacterota > Helicobacter)
Genes are placed on KEGG's reference pathway by orthology. The organism may not use every step.
Class: Metabolism > Metabolism of cofactors and vitamins

## NAD biosynthesis, aspartate => quinolinate => NAD (module M00115, partly present)
(1) L-Aspartate => Iminoaspartate. Reaction R00481 or R07410 or R07407. No gene is listed for this step.
(2) Iminoaspartate => Quinolinate. Quinolinate + 2 H2O + Orthophosphate <=> Iminoaspartate + Glycerone phosphate (R04292, EC 2.5.1.72). Catalysed by quinolinate synthase: BN341_10550.
(3) Quinolinate => Nicotinate D-ribonucleotide. Nicotinate D-ribonucleotide + Diphosphate + CO2 <=> Quinolinate + 5-Phospho-alpha-D-ribose 1-diphosphate (R03348, EC 2.4.2.19). Catalysed by nicotinate-nucleotide pyrophosphorylase (carboxylating): BN341_10560.
(4) Nicotinate D-ribonucleotide <=> Deamino-NAD+. ATP + Nicotinate D-ribonucleotide <=> Diphosphate + Deamino-NAD+ (R03005, EC 2.7.7.18). Catalysed by nicotinate-nucleotide adenylyltransferase: BN341_17520.
(5) Deamino-NAD+ => NAD+. ATP + Deamino-NAD+ + Ammonia <=> AMP + Diphosphate + NAD+ (R00189, EC 6.3.1.5). Catalysed by NAD+ synthase: BN341_2940.

## Further reactions
* Succinate semialdehyde => Succinate. Succinate semialdehyde + NAD+ + H2O <=> Succinate + NADH + H+ (R00713, EC 1.2.1.16). Catalysed by succinate-semialdehyde dehydrogenase / glutarate-semialdehyde dehydrogenase: BN341_13570.
* Succinate semialdehyde => Succinate. Succinate semialdehyde + NADP+ + H2O <=> Succinate + NADPH + H+ (R00714, EC 1.2.1.16, 1.2.1.79). Catalysed by succinate-semialdehyde dehydrogenase / glutarate-semialdehyde dehydrogenase: BN341_13570.
* Nicotinate D-ribonucleotide => Nicotinate D-ribonucleoside. Nicotinate D-ribonucleotide + H2O <=> Nicotinate D-ribonucleoside + Orthophosphate (R03346, EC 3.1.3.5). Catalysed by 5'/3'-nucleotidase: BN341_16070.
* Nicotinamide D-ribonucleotide <=> NAD+. ATP + Nicotinamide D-ribonucleotide <=> Diphosphate + NAD+ (R00137, EC 2.7.7.18). Catalysed by nicotinate-nucleotide adenylyltransferase: BN341_17520.
* NAD+ => NADP+. ATP + NAD+ <=> ADP + NADP+ (R00104, EC 2.7.1.23). Catalysed by NAD+ kinase: BN341_6940.
* Nicotinamide D-ribonucleotide => Nicotinamide-beta-riboside. Nicotinamide D-ribonucleotide + H2O <=> Nicotinamide-beta-riboside + Orthophosphate (R02323, EC 3.1.3.5). Catalysed by 5'/3'-nucleotidase: BN341_16070.
